Aminoacyl-tRNA biosynthesis - Opisthorchis viverrini (Southeast Asian liver fluke)
KEGG pathway ovi00970
Organism: Opisthorchis viverrini (Southeast Asian liver fluke) (Eukaryotes > Animals > other Protostomes > Flatworms)
Derived from the reference map by orthology, which does not show that the pathway is active here.
Only part of this genome's gene assignments is listed here.
Class: Genetic Information Processing > Translation

[Reactions]
* L-Tyrosine => L-Tyrosyl-tRNA(Tyr). ATP + L-Tyrosine + tRNA(Tyr) <=> AMP + Diphosphate + L-Tyrosyl-tRNA(Tyr) (R02918, EC 6.1.1.1). Catalysed by tyrosyl-tRNA synthetase: T265_05270, T265_11299.
* L-Alanine => L-Alanyl-tRNA. ATP + L-Alanine + tRNA(Ala) <=> AMP + Diphosphate + L-Alanyl-tRNA (R03038, EC 6.1.1.7). Catalysed by alanyl-tRNA synthetase: T265_03456, T265_10380.
* L-Arginine => L-Arginyl-tRNA(Arg). ATP + L-Arginine + tRNA(Arg) <=> AMP + Diphosphate + L-Arginyl-tRNA(Arg) (R03646, EC 6.1.1.19). Catalysed by arginyl-tRNA synthetase: T265_03819, T265_11659.
* L-Asparagine => L-Asparaginyl-tRNA(Asn). ATP + L-Asparagine + tRNA(Asn) <=> AMP + Diphosphate + L-Asparaginyl-tRNA(Asn) (R03648, EC 6.1.1.22). Catalysed by asparaginyl-tRNA synthetase: T265_05275, T265_14849.
* L-Asparaginyl-tRNA(Asn) => L-Aspartyl-tRNA(Asn). L-Asparaginyl-tRNA(Asn) + L-Glutamate + Orthophosphate + ADP <=> L-Aspartyl-tRNA(Asn) + L-Glutamine + ATP + H2O (R04212, EC 6.3.5.6). Catalysed by aspartyl-tRNA(Asn)/glutamyl-tRNA(Gln) amidotransferase subunit A: T265_06252; aspartyl-tRNA(Asn)/glutamyl-tRNA(Gln) amidotransferase subunit B: T265_01446.
* L-Cysteine => L-Cysteinyl-tRNA(Cys). ATP + L-Cysteine + tRNA(Cys) <=> AMP + Diphosphate + L-Cysteinyl-tRNA(Cys) (R03650, EC 6.1.1.16). Catalysed by cysteinyl-tRNA synthetase: T265_09842.
* L-Glutamine => Glutaminyl-tRNA. ATP + L-Glutamine + tRNA(Gln) <=> AMP + Diphosphate + Glutaminyl-tRNA (R03652, EC 6.1.1.18). Catalysed by glutaminyl-tRNA synthetase: T265_06528.
* Glutaminyl-tRNA => L-Glutamyl-tRNA(Gln). Glutaminyl-tRNA + L-Glutamate + Orthophosphate + ADP <=> L-Glutamyl-tRNA(Gln) + L-Glutamine + ATP + H2O (R03905, EC 6.3.5.7). Catalysed by aspartyl-tRNA(Asn)/glutamyl-tRNA(Gln) amidotransferase subunit A: T265_06252; aspartyl-tRNA(Asn)/glutamyl-tRNA(Gln) amidotransferase subunit B: T265_01446.
* Glycine => Glycyl-tRNA(Gly). ATP + Glycine + tRNA(Gly) <=> AMP + Diphosphate + Glycyl-tRNA(Gly) (R03654, EC 6.1.1.14). Catalysed by glycyl-tRNA synthetase: T265_00610.
* L-Histidine => L-Histidyl-tRNA(His). ATP + L-Histidine + tRNA(His) <=> AMP + Diphosphate + L-Histidyl-tRNA(His) (R03655, EC 6.1.1.21). Catalysed by histidyl-tRNA synthetase: T265_04925.
* L-Isoleucine => L-Isoleucyl-tRNA(Ile). ATP + L-Isoleucine + tRNA(Ile) <=> AMP + Diphosphate + L-Isoleucyl-tRNA(Ile) (R03656, EC 6.1.1.5). Catalysed by isoleucyl-tRNA synthetase: T265_07943, T265_08843.
* L-Leucine => L-Leucyl-tRNA. ATP + L-Leucine + tRNA(Leu) <=> AMP + Diphosphate + L-Leucyl-tRNA (R03657, EC 6.1.1.4). Catalysed by leucyl-tRNA synthetase: T265_01274, T265_11386.
* L-Lysine => L-Lysyl-tRNA. ATP + L-Lysine + tRNA(Lys) <=> AMP + Diphosphate + L-Lysyl-tRNA (R03658, EC 6.1.1.6). Catalysed by lysyl-tRNA synthetase, class II: T265_08946.
* L-Methionine => L-Methionyl-tRNA. ATP + L-Methionine + tRNA(Met) <=> AMP + Diphosphate + L-Methionyl-tRNA (R03659, EC 6.1.1.10). Catalysed by methionyl-tRNA synthetase: T265_07791.
* L-Methionyl-tRNA + 10-Formyltetrahydrofolate <=> Tetrahydrofolate + N-Formylmethionyl-tRNA (R03940, EC 2.1.2.9). Catalysed by methionyl-tRNA formyltransferase: T265_09573.
* L-Phenylalanine => L-Phenylalanyl-tRNA(Phe). ATP + L-Phenylalanine + tRNA(Phe) <=> AMP + Diphosphate + L-Phenylalanyl-tRNA(Phe) (R03660, EC 6.1.1.20). Catalysed by phenylalanyl-tRNA synthetase alpha chain: T265_14369; phenylalanyl-tRNA synthetase beta chain: T265_03705.
* L-Proline => L-Prolyl-tRNA(Pro). ATP + L-Proline + tRNA(Pro) <=> AMP + Diphosphate + L-Prolyl-tRNA(Pro) (R03661, EC 6.1.1.15). Catalysed by prolyl-tRNA synthetase: T265_14558; bifunctional glutamyl/prolyl-tRNA synthetase: T265_02630.
* L-Serine => L-Seryl-tRNA(Ser). ATP + L-Serine + tRNA(Ser) <=> AMP + Diphosphate + L-Seryl-tRNA(Ser) (R03662, EC 6.1.1.11). Catalysed by seryl-tRNA synthetase: T265_02835.
* L-Threonine => L-Threonyl-tRNA(Thr). ATP + L-Threonine + tRNA(Thr) <=> AMP + Diphosphate + L-Threonyl-tRNA(Thr) (R03663, EC 6.1.1.3). Catalysed by threonyl-tRNA synthetase: T265_01087.
* L-Tryptophan => L-Tryptophanyl-tRNA(Trp). ATP + L-Tryptophan + tRNA(Trp) <=> AMP + Diphosphate + L-Tryptophanyl-tRNA(Trp) (R03664, EC 6.1.1.2). Catalysed by tryptophanyl-tRNA synthetase: T265_09084, T265_15554.
* L-Valine => L-Valyl-tRNA(Val). ATP + L-Valine + tRNA(Val) <=> AMP + Diphosphate + L-Valyl-tRNA(Val) (R03665, EC 6.1.1.9). Catalysed by valyl-tRNA synthetase: T265_13748, T265_15582.
* L-Aspartate => L-Aspartyl-tRNA(Asp). tRNA(Asp) + L-Aspartate + ATP <=> L-Aspartyl-tRNA(Asp) + Diphosphate + AMP (R05577, EC 6.1.1.12). Catalysed by aspartyl-tRNA synthetase: T265_13744; aspartyl-tRNA synthetase: T265_13902.
* L-Glutamate => L-Glutamyl-tRNA(Glu). tRNA(Glu) + L-Glutamate + ATP <=> L-Glutamyl-tRNA(Glu) + Diphosphate + AMP (R05578, EC 6.1.1.17). Catalysed by glutamyl-tRNA synthetase: T265_07520; bifunctional glutamyl/prolyl-tRNA synthetase: T265_02630.
* L-Serine => L-Seryl-tRNA(Sec). ATP + L-Serine + tRNA(Sec) <=> AMP + Diphosphate + L-Seryl-tRNA(Sec) (R08218, EC 6.1.1.11). Catalysed by seryl-tRNA synthetase: T265_02835.
* L-Seryl-tRNA(Sec) => O-Phosphoseryl-tRNA(Sec). L-Seryl-tRNA(Sec) + ATP <=> O-Phosphoseryl-tRNA(Sec) + ADP (R08223, EC 2.7.1.164). Catalysed by O-phosphoseryl-tRNA(Sec) kinase: T265_06161.
* O-Phosphoseryl-tRNA(Sec) => L-Selenocysteinyl-tRNA(Sec). O-Phosphoseryl-tRNA(Sec) + Selenophosphoric acid + H2O <=> L-Selenocysteinyl-tRNA(Sec) + 2 Orthophosphate (R08224, EC 2.9.1.2). Catalysed by O-phospho-L-seryl-tRNASec:L-selenocysteinyl-tRNA synthase: T265_06515.
